Minicystis-rosea (paromita98/RECONSTRUCTION-OF-GENOME-SCALE-METABOLIC-MODEL): succinate fermentation to butanoate
Organism: Minicystis rosea
7 reactions and 13 genes.

reaction | equation | compartment | EC | gene rule | PMID
Butyryl-CoA dehydrogenase (Etf complex) | 2 NADH + Crotonyl-CoA + 2 Oxidizedferredoxin -> 2 NAD + Butyryl-CoA + 2 Reducedferredoxin | cytosol | 1.3.1.109 | NZ_CP016211_1_10260505_10259369 or NZ_CP016211_1_10947486_10946278 or NZ_CP016211_1_11441501_11442628 or NZ_CP016211_1_12069918_12068788 or NZ_CP016211_1_12903599_12902478 or NZ_CP016211_1_13009530_13008382 or NZ_CP016211_1_13296540_13297664 or NZ_CP016211_1_14079093_14080229 or NZ_CP016211_1_1888611_1889738 or NZ_CP016211_1_2004127_2005248 or NZ_CP016211_1_8252097_8253245 | -
Butanoyl-CoA:acetate CoA-transferase | Acetate + Butyryl-CoA <-> Acetyl-CoA + Butyrate | cytosol | 2.8.3.1, 2.8.3.8 | NZ_CP016211_1_7473151_7472519 and NZ_CP016211_1_7473909_7473172 | -
Acetoacetyl-CoA:acetate CoA-transferase | Acetate + Acetoacetyl-CoA <-> Acetyl-CoA + Acetoacetate | cytosol | 2.8.3.1, 2.8.3.8 | NZ_CP016211_1_7473151_7472519 and NZ_CP016211_1_7473909_7473172 | -
3-hydroxy-5-oxohexanoyl-CoA:acetate CoA-transferase | H+ + Acetyl-CoA + 3-Hydroxy-5-oxohexanoate <-> Acetate + 3-Hydroxy-5-oxohexanoyl-CoA | cytosol | 2.8.3.1, 2.8.3.8 | NZ_CP016211_1_7473151_7472519 and NZ_CP016211_1_7473909_7473172 | -
Acyl-CoA:acetate CoA-transferase | Acetate + Acyl-CoA -> H+ + Acetyl-CoA + Alkanate | cytosol | 2.8.3.1, 2.8.3.8 | NZ_CP016211_1_7473151_7472519 and NZ_CP016211_1_7473909_7473172 | -
Acetyl-CoA:hexanoate-CoA transferase | Acetyl-CoA + Hexanoate <-> Acetate + Hexanoyl-CoA | cytosol | 2.8.3.1, 2.8.3.8 | NZ_CP016211_1_7473151_7472519 and NZ_CP016211_1_7473909_7473172 | -
RXN-8807 | Acetyl-CoA + Succinate <-> Acetate + Succinyl-CoA | cytosol | 2.8.3.18 | - | -

Genes: NZ_CP016211_1_7473151_7472519, NZ_CP016211_1_7473909_7473172, NZ_CP016211_1_10260505_10259369, NZ_CP016211_1_10947486_10946278, NZ_CP016211_1_11441501_11442628, NZ_CP016211_1_12069918_12068788, NZ_CP016211_1_12903599_12902478, NZ_CP016211_1_13009530_13008382, NZ_CP016211_1_13296540_13297664, NZ_CP016211_1_14079093_14080229, NZ_CP016211_1_1888611_1889738, NZ_CP016211_1_2004127_2005248, NZ_CP016211_1_8252097_8253245